A KEGG organism pathway
Organism: Turicibacter faecis (Prokaryotes > Bacteria > other Bacillota > Turicibacter)
Genes are placed on KEGG's reference pathway by orthology. The organism may not use every step.
Only part of this genome's gene assignments is listed here.

Reactions
- Pyruvate <=> Acetyl-CoA. 2 Reduced ferredoxin + Acetyl-CoA + CO2 + 2 H+ <=> 2 Oxidized ferredoxin + Pyruvate + CoA (R01196, EC 1.2.7.1). Catalysed by pyruvate-ferredoxin/flavodoxin oxidoreductase: T23_05500.

Name of this pathway: Citrate cycle (TCA cycle) - Turicibacter faecis
KEGG pathway tfc00020
Class: Metabolism > Carbohydrate metabolism

Modules complete in this genome
- Pyruvate oxidation, pyruvate => acetyl-CoA (M00307)
